One subsystem of Chlorella Ohadii GEM (fayazsoleymani/c_ohadii_GEM), a genome-scale metabolic model of Chlorella ohadii: 3 reactions and 3 genes.
The model file names no subsystems; reactions are grouped by the subsystem or pathway that their identifiers have in BiGG, VMH, KEGG or MetaCyc, so a group may be only a fragment of its pathway.

- FORMYL-THF-GLU-N + L-phenylalanine + oxygen → CPD-14931 + L-tyrosine in the mitochondrion. phenylalanine hydroxylase (EC 1.14.16.1), encoded by KAI7840231.1.
- 3 oxygen [chloroplast] + protoporphyrinogen IX [chloroplast] → pmet_PROTOPORGENOXI-RXN [0]. protoporphyrinogen IX oxidase;protoporphyrinogen oxidase (EC 1.3.3.4), encoded by KAI7846431.1 or KAI7846430.1.
- 2-D-THREO-HYDROXY-3-CARBOXY-ISOCAPROATE [chloroplast] → (2R,3S)-3-isopropylmalate [mitochondrion]. tRXN_2-D-THREO-HYDROXY-3-CARBOXY-ISOCAPROATE_ch_mi, no gene assigned. Closed in the default model.

Genes: KAI7840231.1, KAI7846431.1, KAI7846430.1

Subsystem: L-proline biosynthesis I (from L-glutamate)